Organism: Mus musculus
Source: Rat Genome Database disease ontology annotations
Evidence codes: ISO sequence orthology

Genes annotated directly (1):
- Ccnk (cyclin K): ISO from OMIM; ISO from ClinVar PMID:25741868

Disease: INTELLECTUAL DEVELOPMENTAL DISORDER WITH HYPERTELORISM AND DISTINCTIVE FACIES
Identifier: DOID:9009238
Synonyms: IDDHDF
Parent terms: is a intellectual disability; is a Facies; is a Hypertelorism
